Organism: Acinetobacter rudis CIP 110305. Proteins placed by automatic annotation (unreviewed entries).

Sub-pathway: UDP-N-acetyl-alpha-D-glucosamine from N-acetyl-alpha-D-glucosamine 1-phosphate
Step 1 of 1: UDP-N-acetylglucosamine diphosphorylase (EC 2.7.7.23); glucosamine-1-phosphate N-acetyltransferase (EC 2.3.1.157). Genes: glmU (F945_00165, S3PRY3)
  N-acetyl-alpha-D-glucosamine 1-phosphate + UTP + H(+) = UDP-N-acetyl-alpha-D-glucosamine + diphosphate [RHEA:13509]
  alpha-D-glucosamine 1-phosphate + acetyl-CoA = N-acetyl-alpha-D-glucosamine 1-phosphate + CoA + H(+) [RHEA:13725]

Pathway: UDP-N-acetyl-alpha-D-glucosamine biosynthesis (nucleotide-sugar biosynthesis) in Acinetobacter rudis CIP 110305.
